Organism: Enterococcus hirae ATCC 9790. Proteins placed by automatic annotation (unreviewed entries).

Sub-pathway: (R,R)-butane-2,3-diol from pyruvate
Step 2 of 3: acetolactate decarboxylase (EC 4.1.1.5). Genes: EHR_09335 (I6S268)
  (2S)-2-acetolactate + H(+) = (R)-acetoin + CO2 [RHEA:21580]

Pathway: (R,R)-butane-2,3-diol biosynthesis (polyol metabolism) in Enterococcus hirae ATCC 9790.
